Organism: Pseudooctadecabacter jejudonensis. Proteins placed by automatic annotation (unreviewed entries).

Member: anhydro-N-acetylmuramic acid kinase (EC 2.7.1.170). Genes: anmK (PSJ8397_00529, A0A1Y5RH68)
  1,6-anhydro-N-acetyl-beta-muramate + ATP + H2O = N-acetyl-D-muramate 6-phosphate + ADP + H(+) [RHEA:24952]

Pathway: peptidoglycan recycling (cell wall biogenesis) in Pseudooctadecabacter jejudonensis.
